[NiFe] hydrogenase maturation in Dialister invisus DSM 15470

Class: Protein modification. Proteins placed by automatic annotation (unreviewed entries).

Member. Genes: hypF (GCWU000321_01982, C9LR00)
  C-terminal L-cysteinyl-[HypE protein] + carbamoyl phosphate + ATP + H2O = C-terminal S-carboxamide-L-cysteinyl-[HypE protein] + AMP + phosphate + diphosphate + H(+) [RHEA:55636]
